Phenazine biosynthesis - Actinobacillus porcitonsillarum
KEGG pathway apor00405
Organism: Actinobacillus porcitonsillarum (Prokaryotes > Bacteria > other Gammaproteobacteria > Actinobacillus)
Projected from a reference pathway through KEGG orthologs, so not all of it need apply to this organism.
Class: Metabolism > Biosynthesis of other secondary metabolites

## Reactions
- (5S,6S)-6-Amino-5-hydroxycyclohexa-1,3-diene-1-carboxylate <=> (1R,6S)-6-Amino-5-oxocyclohex-2-ene-1-carboxylate (R09707, EC 5.3.3.17). Catalysed by trans-2,3-dihydro-3-hydroxyanthranilate isomerase: DDU33_02780.
- Chorismate => Anthranilate. Chorismate + L-Glutamine <=> Anthranilate + Pyruvate + L-Glutamate (R00986, EC 4.1.3.27). Catalysed by anthranilate synthase component I: DDU33_05585; anthranilate synthase component II: DDU33_05590.
